Ethanolamine degradation in Pseudideonella sakaiensis

Class: Amine and polyamine degradation. Proteins placed by automatic annotation (unreviewed entries).

Member: ethanolamine ammonia-lyase (EC 4.3.1.7). Genes: eutC (ISF6_3349, A0A0K8P4N9), eutB (ISF6_3350, A0A0K8P5L0)
  ethanolamine = acetaldehyde + NH4(+) [RHEA:15313]
